One subsystem of EMBL GEMs Geodermatophilus telluris DSM 45421, a genome-scale metabolic model of Geodermatophilus telluris DSM 45421: 10 reactions and 6 genes.
The model file names no subsystems; reactions are grouped by the subsystem or pathway that their identifiers have in BiGG, VMH, KEGG or MetaCyc, so a group may be only a fragment of its pathway.

- H+ + NADPH + O2 + Palmitoyl-CoA (n-C16:0CoA) => 2 H2O + Hexadecenoyl-CoA (n-C16:1CoA) + NADP+ in the cytosol. Palmitoyl CoA desaturase  n C160CoA   n C161CoA (EC 1.14.19.1), encoded by WP_091368082.1.
- ATP + 9 CoA + 7 FAD + 8 H2O + 8 NAD+ + Octadecenoate (n-C18:1) => 9 Acetyl-CoA + AMP + 7 FADH2 + 8 H+ + 8 NADH + Diphosphate in the cytosol. FAO10, encoded by WP_091362450.1 and WP_091362454.1 and WP_091365997.1 and WP_091368712.1.
- ATP + 8 CoA + 6 FAD + 7 H2O + Hexadecenoate (n-C16:1) + 7 NAD+ => 8 Acetyl-CoA + AMP + 6 FADH2 + 7 H+ + 7 NADH + Diphosphate in the cytosol. FAO11, encoded by WP_091362450.1 and WP_091362454.1 and WP_091365997.1 and WP_091368712.1.
- Dodecanoate (n-C12:0) + 3 H+ + Malonyl-CoA + 2 NADPH => CO2 + CoA + H2O + 2 NADP+ + Tetradecanoate (n-C14:0) in the cytosol. Fatty acid synthase  n C140 (EC 2.3.1.85), encoded by WP_091366942.1.
- ATP + 7 CoA + 6 FAD + 6 H2O + 6 NAD+ + Tetradecanoate (n-C14:0) => 7 Acetyl-CoA + AMP + 6 FADH2 + 6 H+ + 6 NADH + Diphosphate in the cytosol. Fatty acid oxidation (tetradecanoate), encoded by WP_091362450.1 and WP_091362454.1 and WP_091365997.1 and WP_091368712.1.
- H2O + Phosphatidylethanolamine (dihexadecanoyl, n-C16:0) => 2-Acyl-sn-glycero-3-phosphoethanolamine (n-C16:0) + H+ + Hexadecanoate (n-C16:0) in the cytosol. PLIPA1E160 (EC 3.1.1.32), no gene assigned.
- ATP + 8 CoA + 7 FAD + 7 H2O + Hexadecanoate (n-C16:0) + 7 NAD+ => 8 Acetyl-CoA + AMP + 7 FADH2 + 7 H+ + 7 NADH + Diphosphate in the cytosol. Fatty acid oxidation (n-C16:0), encoded by WP_091362450.1 and WP_091362454.1 and WP_091365997.1 and WP_091368712.1.
- H2O + Phosphatidylethanolamine (dioctadecanoyl, n-C18:0) => 2-Acyl-sn-glycero-3-phosphoethanolamine (n-C18:0) + H+ + Octadecanoate (n-C18:0) in the cytosol. PLIPA1E180 (EC 3.1.1.32), no gene assigned.
- ATP + 9 CoA + 8 FAD + 8 H2O + 8 NAD+ + Octadecanoate (n-C18:0) => 9 Acetyl-CoA + AMP + 8 FADH2 + 8 H+ + 8 NADH + Diphosphate in the cytosol. Fatty acid oxidation (octadecanoate), encoded by WP_091362450.1 and WP_091362454.1 and WP_091365997.1 and WP_091368712.1.
- 3 H+ + Malonyl-CoA + 2 NADPH + Octadecanoate (n-C18:0) => CO2 + CoA + H2O + 2 NADP+ + Arachidic acid in the cytosol. FAS200, no gene assigned.

Subsystem: Fatty Acid Metabolism